Organism: Dendrosporobacter quercicolus. Proteins placed by automatic annotation (unreviewed entries).

Sub-pathway: D-glyceraldehyde 3-phosphate and glycerone phosphate from D-glucose
Step 1 of 4: hexokinase (EC 2.7.1.1). Genes: SAMN04488502_105184 (A0A1G9U4H7)
  D-fructose + ATP = D-fructose 6-phosphate + ADP + H(+) [RHEA:16125]
Step 2 of 4: glucose-6-phosphate isomerase (EC 5.3.1.9). Genes: pgi (SAMN04488502_10865, A0A1G9WR41)
  alpha-D-glucose 6-phosphate = beta-D-fructose 6-phosphate [RHEA:11816]
Step 3 of 4: 6-phosphofructokinase (EC 2.7.1.11). Genes: pfkA (SAMN04488502_101334, A0A1G9LFK5), pfkA (SAMN04488502_106165, A0A1G9V4P9)
  beta-D-fructose 6-phosphate + ATP = beta-D-fructose 1,6-bisphosphate + ADP + H(+) [RHEA:16109]

Sub-pathway: D-glyceraldehyde 3-phosphate from glycerone phosphate
Step 1 of 1: triose-phosphate isomerase (EC 5.3.1.1). Genes: tpiA (SAMN04488502_11283, A0A1G9YXC8)
  D-glyceraldehyde 3-phosphate = dihydroxyacetone phosphate [RHEA:18585]

Sub-pathway: pyruvate from D-glyceraldehyde 3-phosphate
Step 2 of 5: phosphoglycerate kinase (EC 2.7.2.3). Genes: pgk (SAMN04488502_11284, A0A1G9YWS3)
  (2R)-3-phosphoglycerate + ATP = (2R)-3-phospho-glyceroyl phosphate + ADP [RHEA:14801]
Step 3 of 5: phosphoglycerate mutase (2,3-diphosphoglycerate-dependent) (EC 5.4.2.11); phosphoglycerate mutase (2,3-diphosphoglycerate-independent) (EC 5.4.2.12). Genes: gpmI (SAMN04488502_11282, A0A1G9YVD0)
  (2R)-2-phosphoglycerate = (2R)-3-phosphoglycerate [RHEA:15901]
Step 4 of 5: phosphopyruvate hydratase (EC 4.2.1.11). Genes: eno (SAMN04488502_11281, A0A1G9YX77)
  (2R)-2-phosphoglycerate = phosphoenolpyruvate + H2O [RHEA:10164]
Step 5 of 5: pyruvate kinase (EC 2.7.1.40). Genes: SAMN04488502_103220 (A0A1G9S683)
  pyruvate + ATP = phosphoenolpyruvate + ADP + H(+) [RHEA:18157]

Pathway: glycolysis (carbohydrate degradation) in Dendrosporobacter quercicolus.
